Metabolic network maranas_iMA945 of Salmonella typhimurium (strain LT2 / SGSC1412 / ATCC 700720): one group of reactions.

- 2-C-methyl-D-erythritol 2,4-cyclodiphosphate synthase (MECDPS): 4-CDP-2-C-methyl-D-erythritol 2-phosphate => CMP + 2-C-methyl-D-erythritol 2,4-cyclic diphosphate [cytoplasm]. Genes: ispF
- Adenylate cyclase (ADNCYC): ATP => diphosphate + 3',5'-cyclic AMP [cytoplasm]. Genes: cyaA

Group: Lyases: phosphorus-oxygen lyases (EC 4.6)
